Transport, Inner Membrane in Caldanaerobius polysaccharolyticus DSM 13641
Subsystem of EMBL GEMs Caldanaerobius polysaccharolyticus DSM 13641, a genome-scale metabolic model of Caldanaerobius polysaccharolyticus DSM 13641. It holds 103 reactions and 41 genes.
The model file names no subsystems; reactions are grouped by the subsystem or pathway that their identifiers have in BiGG, VMH, KEGG or MetaCyc, so a group may be only a fragment of its pathway.

1. 1,2 diacylglycerol transport via flipping (periplasm to cytoplasm, n-C12:0)
   1,2-Diacyl-sn-glycerol (didodecanoyl, n-C12:0) [periplasm] -> 1,2-Diacyl-sn-glycerol (didodecanoyl, n-C12:0) [cytosol]

2. 1,2 diacylglycerol transport via flipping (periplasm to cytoplasm, n-C14:0)
   1,2-Diacyl-sn-glycerol (ditetradecanoyl, n-C14:0) [periplasm] -> 1,2-Diacyl-sn-glycerol (ditetradecanoyl, n-C14:0) [cytosol]

3. 1,2 diacylglycerol transport via flipping (periplasm to cytoplasm, n-C16:0)
   1,2-Diacyl-sn-glycerol (dihexadecanoyl, n-C16:0) [periplasm] -> 1,2-Diacyl-sn-glycerol (dihexadecanoyl, n-C16:0) [cytosol]

4. 1,2 diacylglycerol transport via flipping (periplasm to cytoplasm, n-C16:1)
   1,2-Diacyl-sn-glycerol (dihexadec-9-enoyl, n-C16:1) [periplasm] -> 1,2-Diacyl-sn-glycerol (dihexadec-9-enoyl, n-C16:1) [cytosol]

5. 1,2 diacylglycerol transport via flipping (periplasm to cytoplasm, n-C18:0)
   1,2-Diacyl-sn-glycerol (dioctadecanoyl, n-C18:0) [periplasm] -> 1,2-Diacyl-sn-glycerol (dioctadecanoyl, n-C18:0) [cytosol]

6. 1,2 diacylglycerol transport via flipping (periplasm to cytoplasm, n-C18:1)
   1,2-Diacyl-sn-glycerol (dioctadec-11-enoyl, n-C18:1) [periplasm] -> 1,2-Diacyl-sn-glycerol (dioctadec-11-enoyl, n-C18:1) [cytosol]

7. 2-Acyl-sn-glycero-3-phosphoethanolamine (n-C12:0) transporter via facilitated diffusion (periplasm)
   2-Acyl-sn-glycero-3-phosphoethanolamine (n-C12:0) [periplasm] -> 2-Acyl-sn-glycero-3-phosphoethanolamine (n-C12:0) [cytosol]

8. 2-Acyl-sn-glycero-3-phosphoethanolamine (n-C14:0) transporter via facilitated diffusion (periplasm)
   2-Acyl-sn-glycero-3-phosphoethanolamine (n-C14:0) [periplasm] -> 2-Acyl-sn-glycero-3-phosphoethanolamine (n-C14:0) [cytosol]

9. 2-Acyl-sn-glycero-3-phosphoethanolamine (n-C14:1) transporter via facilitated diffusion (periplasm)
   2-Acyl-sn-glycero-3-phosphoethanolamine (n-C14:1) [periplasm] -> 2-Acyl-sn-glycero-3-phosphoethanolamine (n-C14:1) [cytosol]

10. 2-Acyl-sn-glycero-3-phosphoethanolamine (n-C16:0) transporter via facilitated diffusion (periplasm)
   2-Acyl-sn-glycero-3-phosphoethanolamine (n-C16:0) [periplasm] -> 2-Acyl-sn-glycero-3-phosphoethanolamine (n-C16:0) [cytosol]

11. 2-Acyl-sn-glycero-3-phosphoethanolamine (n-C16:1) transporter via facilitated diffusion (periplasm)
   2-Acyl-sn-glycero-3-phosphoethanolamine (n-C16:1) [periplasm] -> 2-Acyl-sn-glycero-3-phosphoethanolamine (n-C16:1) [cytosol]

12. 2-Acyl-sn-glycero-3-phosphoethanolamine (n-C18:0) transporter via facilitated diffusion (periplasm)
   2-Acyl-sn-glycero-3-phosphoethanolamine (n-C18:0) [periplasm] -> 2-Acyl-sn-glycero-3-phosphoethanolamine (n-C18:0) [cytosol]

13. 2-Acyl-sn-glycero-3-phosphoethanolamine (n-C18:1) transporter via facilitated diffusion (periplasm)
   2-Acyl-sn-glycero-3-phosphoethanolamine (n-C18:1) [periplasm] -> 2-Acyl-sn-glycero-3-phosphoethanolamine (n-C18:1) [cytosol]

14. 2-Acyl-sn-glycero-3-phosphoglycerol (n-C12:0) transporter via facilitated diffusion (periplasm)
   2-Acyl-sn-glycero-3-phosphoglycerol (n-C12:0) [periplasm] -> 2-Acyl-sn-glycero-3-phosphoglycerol (n-C12:0) [cytosol]

15. 2-Acyl-sn-glycero-3-phosphoglycerol (n-C16:1) transporter via facilitated diffusion (periplasm)
   2-Acyl-sn-glycero-3-phosphoglycerol (n-C16:1) [periplasm] -> 2-Acyl-sn-glycero-3-phosphoglycerol (n-C16:1) [cytosol]

16. 2-Acyl-sn-glycero-3-phosphoglycerol (n-C18:1) transporter via facilitated diffusion (periplasm)
   2-Acyl-sn-glycero-3-phosphoglycerol (n-C18:1) [periplasm] -> 2-Acyl-sn-glycero-3-phosphoglycerol (n-C18:1) [cytosol]

17. 4 hydroxyphenylacetate transport in via proton symport periplasm
   H+ [periplasm] + 4-Hydroxyphenylacetate [periplasm] -> H+ [cytosol] + 4-Hydroxyphenylacetate [cytosol]
   Genes: WP_026487378.1

18. 5-Dehydro-D-gluconate transport via proton symport, reversible (periplasm)
   5-Dehydro-D-gluconate [periplasm] + H+ [periplasm] <-> 5-Dehydro-D-gluconate [cytosol] + H+ [cytosol]
   Genes: WP_026486790.1

19. Acetate reversible transport via proton symport (periplasm)
   Acetate [periplasm] + H+ [periplasm] <-> Acetate [cytosol] + H+ [cytosol]

20. Adenine transport via proton symport (reversible) (periplasm)
   Adenine [periplasm] + H+ [periplasm] <-> Adenine [cytosol] + H+ [cytosol]
   Genes: WP_084295160.1

21. L-arginine transport via ABC system (periplasm), EC 3.6.3.21
   ATP [cytosol] + H2O [cytosol] + L-Arginine [periplasm] -> ADP [cytosol] + L-Arginine [cytosol] + H+ [cytosol] + Phosphate [cytosol]
   Genes: WP_026486432.1 and WP_026486433.1

22. Arginine/agmatine antiport (periplasm)
   Agmatine [cytosol] + L-Arginine [periplasm] <-> L-Arginine [cytosol] + Agmatine [periplasm]

23. Arsenite transporter via sodium antiport (periplasm)
   Arsenite [cytosol] + Sodium [periplasm] -> Sodium [cytosol] + Arsenite [periplasm]
   Genes: WP_026486502.1

24. L-aspartate transport in via proton symport (periplasm)
   L-Aspartate [periplasm] + H+ [periplasm] -> L-Aspartate [cytosol] + H+ [cytosol]
   Genes: WP_026485990.1

25. Butanol transport via proton symport (periplasm)
   H+ [periplasm] + Butanol [periplasm] <-> H+ [cytosol] + Butanol [cytosol]

26. Butanesulfonate transport via ABC system (periplasm)
   ATP [cytosol] + H2O [cytosol] + Butanesulfonate [periplasm] -> ADP [cytosol] + Butanesulfonate [cytosol] + H+ [cytosol] + Phosphate [cytosol]
   Genes: WP_026486265.1 and WP_026486266.1 and WP_035172165.1

27. Butyrate transport via proton symport, reversible (periplasm)
   Butyrate (n-C4:0) [periplasm] + H+ [periplasm] <-> Butyrate (n-C4:0) [cytosol] + H+ [cytosol]

28. CO2 transporter via diffusion (periplasm)
   CO2 [periplasm] <-> CO2 [cytosol]
   Genes: none (spontaneous)

29. D-alanine transport in via proton symport (periplasm)
   D-Alanine [periplasm] + H+ [periplasm] -> D-Alanine [cytosol] + H+ [cytosol]
   Genes: WP_026485622.1

30. D-serine transport in via proton symport (periplasm)
   H+ [periplasm] + D-Serine [periplasm] -> H+ [cytosol] + D-Serine [cytosol]
   Genes: WP_026485622.1

31. Ethanesulfonate transport via ABC system (periplasm)
   ATP [cytosol] + H2O [cytosol] + Ethanesulfonate [periplasm] -> ADP [cytosol] + Ethanesulfonate [cytosol] + H+ [cytosol] + Phosphate [cytosol]
   Genes: WP_026486265.1 and WP_026486266.1 and WP_035172165.1

32. Ethanol reversible transport via diffusion (periplasm)
   Ethanol [periplasm] <-> Ethanol [cytosol]
   Genes: none (spontaneous)

33. Fatty-acid--CoA ligase (isobutanoate transport via vectoral Co-A coupling)
   ATP [cytosol] + Coenzyme A [cytosol] + H+ [periplasm] + Isobutyrate [periplasm] -> AMP [cytosol] + H+ [cytosol] + Diphosphate [cytosol] + Isobutyryl-CoA [cytosol]

34. Fatty-acid--CoA ligase (isovalerate transport via vectoral Co-A coupling)
   ATP [cytosol] + Coenzyme A [cytosol] + H+ [periplasm] + 3-Methylbutanoic acid [periplasm] -> AMP [cytosol] + H+ [cytosol] + Diphosphate [cytosol] + Isovaleryl-CoA [cytosol]

35. Iron (II) transport via ABC system (GTP) (periplasm)
   GTP [cytosol] + H2O [cytosol] + Fe2+ [periplasm] -> Fe2+ [cytosol] + GDP [cytosol] + H+ [cytosol] + Phosphate [cytosol]
   Genes: WP_026486626.1

36. Iron (III) transport via ABC system (GTP) (periplasm)
   GTP [cytosol] + H2O [cytosol] + Fe3+ [periplasm] -> Fe3+ [cytosol] + GDP [cytosol] + H+ [cytosol] + Phosphate [cytosol]
   Genes: WP_026486626.1

37. Enterochelin transport (secretion)
   Enterochelin [cytosol] + H+ [periplasm] -> H+ [cytosol] + Enterochelin [periplasm]
   Genes: WP_084295221.1

38. Formate transport via proton symport (uptake only, periplasm)
   Formate [periplasm] + H+ [periplasm] -> Formate [cytosol] + H+ [cytosol]

39. Sn-glycerol-3-phosphoethanolamine transport via ABC system (periplasm)
   ATP [cytosol] + H2O [cytosol] + Sn-Glycero-3-phosphoethanolamine [periplasm] -> ADP [cytosol] + Sn-Glycero-3-phosphoethanolamine [cytosol] + H+ [cytosol] + Phosphate [cytosol]

40. Sn-glycerol-3-phosphoglycerol transport via ABC system (periplasm)
   ATP [cytosol] + H2O [cytosol] + Glycerophosphoglycerol [periplasm] -> ADP [cytosol] + Glycerophosphoglycerol [cytosol] + H+ [cytosol] + Phosphate [cytosol]

41. D-galactose transport via ABC system (periplasm), EC 3.6.3.17
   ATP [cytosol] + H2O [cytosol] + D-Galactose [periplasm] -> ADP [cytosol] + D-Galactose [cytosol] + H+ [cytosol] + Phosphate [cytosol]
   Genes: WP_026486471.1 and WP_026486472.1 and WP_035172199.1

42. D-glucose transport via ABC system (periplasm), EC 3.6.3.17
   ATP [cytosol] + H2O [cytosol] + D-Glucose [periplasm] -> ADP [cytosol] + D-Glucose [cytosol] + H+ [cytosol] + Phosphate [cytosol]
   Genes: WP_026486471.1 and WP_026486472.1 and WP_035172199.1

43. D-gluconate transport via proton symport, reversible (periplasm)
   D-Gluconate [periplasm] + H+ [periplasm] <-> D-Gluconate [cytosol] + H+ [cytosol]
   Genes: WP_026486790.1

44. D-glucose transport via PEP:Pyr PTS (periplasm)
   Phosphoenolpyruvate [cytosol] + D-Glucose [periplasm] -> D-Glucose 6-phosphate [cytosol] + Pyruvate [cytosol]
   Genes: (WP_026486496.1 and WP_026486497.1) or (WP_026486495.1 and WP_026486496.1 and WP_026486497.1 and WP_051585741.1)

45. D-glucuronate transport via proton symport, reversible (periplasm)
   D-Glucuronate [periplasm] + H+ [periplasm] <-> D-Glucuronate [cytosol] + H+ [cytosol]

46. L-glutamate transport via proton symport, reversible (periplasm)
   L-Glutamate [periplasm] + H+ [periplasm] <-> L-Glutamate [cytosol] + H+ [cytosol]
   Genes: WP_026485990.1

47. Glycerol transport via channel (periplasm)
   Glycerol [cytosol] <-> Glycerol [periplasm]
   Genes: none (spontaneous)

48. Guanine transport via diffusion (periplasm)
   Guanine [periplasm] <-> Guanine [cytosol]

49. H2O transport via diffusion (periplasm)
   H2O [periplasm] <-> H2O [cytosol]
   Genes: none (spontaneous)

50. Hydrogen transport diffusion (periplasm)
   H2 [periplasm] <-> H2 [cytosol]
   Genes: none (spontaneous)

51. Hexanoate transport via proton symport, reversible (periplasm)
   H+ [periplasm] + Hexanoate (n-C6:0) [periplasm] <-> H+ [cytosol] + Hexanoate (n-C6:0) [cytosol]

52. L-histidine transport via ABC system (periplasm), EC 3.6.3.21
   ATP [cytosol] + H2O [cytosol] + L-Histidine [periplasm] -> ADP [cytosol] + H+ [cytosol] + L-Histidine [cytosol] + Phosphate [cytosol]
   Genes: WP_026486432.1 and WP_026486433.1

53. L-histidine reversible transport via proton symport (periplasm)
   H+ [periplasm] + L-Histidine [periplasm] <-> H+ [cytosol] + L-Histidine [cytosol]
   Genes: WP_026485622.1

54. Hypoxanthine transport (periplasm)
   Hypoxanthine [periplasm] <-> Hypoxanthine [cytosol]

55. L-idonate transport via proton symport, reversible (periplasm), EC 3.6.3
   H+ [periplasm] + L-Idonate [periplasm] <-> H+ [cytosol] + L-Idonate [cytosol]
   Genes: WP_026486790.1

56. L-isoleucine reversible transport via proton symport (periplasm)
   H+ [periplasm] + L-Isoleucine [periplasm] <-> H+ [cytosol] + L-Isoleucine [cytosol]

57. Isethionate transport via ABC system (periplasm)
   ATP [cytosol] + H2O [cytosol] + Isethionic acid [periplasm] -> ADP [cytosol] + H+ [cytosol] + Isethionic acid [cytosol] + Phosphate [cytosol]
   Genes: WP_026486265.1 and WP_026486266.1 and WP_035172165.1

58. L-lysine transport via ABC system (periplasm), EC 3.6.3.21
   ATP [cytosol] + H2O [cytosol] + L-Lysine [periplasm] -> ADP [cytosol] + H+ [cytosol] + L-Lysine [cytosol] + Phosphate [cytosol]
   Genes: WP_026486432.1 and WP_026486433.1

59. Methanol reversible transport via diffusion (periplasm)
   Methanol [periplasm] <-> Methanol [cytosol]
   Genes: none (spontaneous)

60. Methanesulfonate transport via ABC system (periplasm)
   ATP [cytosol] + H2O [cytosol] + Methanesulfonate [periplasm] -> ADP [cytosol] + H+ [cytosol] + Methanesulfonate [cytosol] + Phosphate [cytosol]
   Genes: WP_026486265.1 and WP_026486266.1 and WP_035172165.1

61. Nitrate transport in via proton symport (periplasm)
   H+ [periplasm] + Nitrate [periplasm] -> H+ [cytosol] + Nitrate [cytosol]

62. Phosphatidate transport via ABC system (n-C12:0, periplasm)
   ATP [cytosol] + H2O [cytosol] + 1,2-didodecanoyl-sn-glycerol 3-phosphate [cytosol] -> ADP [cytosol] + H+ [cytosol] + Phosphate [cytosol] + 1,2-didodecanoyl-sn-glycerol 3-phosphate [periplasm]
   Genes: WP_026485750.1 or WP_026486315.1 or WP_026486493.1

63. Phosphatidate transport via ABC system (n-C14:0, periplasm)
   ATP [cytosol] + H2O [cytosol] + 1,2-ditetradecanoyl-sn-glycerol 3-phosphate [cytosol] -> ADP [cytosol] + H+ [cytosol] + Phosphate [cytosol] + 1,2-ditetradecanoyl-sn-glycerol 3-phosphate [periplasm]
   Genes: WP_026485750.1 or WP_026486315.1 or WP_026486493.1

64. Phosphatidate transport via ABC system (n-C16:0, periplasm)
   ATP [cytosol] + H2O [cytosol] + 1,2-dihexadecanoyl-sn-glycerol 3-phosphate [cytosol] -> ADP [cytosol] + H+ [cytosol] + Phosphate [cytosol] + 1,2-dihexadecanoyl-sn-glycerol 3-phosphate [periplasm]
   Genes: WP_026485750.1 or WP_026486315.1 or WP_026486493.1

65. Phosphatidate transport via ABC system (n-C16:1, periplasm)
   ATP [cytosol] + H2O [cytosol] + 1,2-dihexadec-9-enoyl-sn-glycerol 3-phosphate [cytosol] -> ADP [cytosol] + H+ [cytosol] + Phosphate [cytosol] + 1,2-dihexadec-9-enoyl-sn-glycerol 3-phosphate [periplasm]
   Genes: WP_026485750.1 or WP_026486315.1 or WP_026486493.1

66. Phosphatidate transport via ABC system (n-C18:0, periplasm)
   ATP [cytosol] + H2O [cytosol] + 1,2-dioctadecanoyl-sn-glycerol 3-phosphate [cytosol] -> ADP [cytosol] + H+ [cytosol] + Phosphate [cytosol] + 1,2-dioctadecanoyl-sn-glycerol 3-phosphate [periplasm]
   Genes: WP_026485750.1 or WP_026486315.1 or WP_026486493.1

67. Phosphatidate transport via ABC system (n-C18:1, periplasm)
   ATP [cytosol] + H2O [cytosol] + 1,2-dioctadec-11-enoyl-sn-glycerol 3-phosphate [cytosol] -> ADP [cytosol] + H+ [cytosol] + Phosphate [cytosol] + 1,2-dioctadec-11-enoyl-sn-glycerol 3-phosphate [periplasm]
   Genes: WP_026485750.1 or WP_026486315.1 or WP_026486493.1

68. Phosphatidylethanolamine transport via ABC system (n-C12:0, periplasm)
   ATP [cytosol] + H2O [cytosol] + Phosphatidylethanolamine (didodecanoyl, n-C12:0) [cytosol] -> ADP [cytosol] + H+ [cytosol] + Phosphate [cytosol] + Phosphatidylethanolamine (didodecanoyl, n-C12:0) [periplasm]
   Genes: WP_026485750.1 or WP_026486315.1 or WP_026486493.1 or WP_035172462.1

69. Phosphatidylethanolamine transport via ABC system (n-C14:0, periplasm)
   ATP [cytosol] + H2O [cytosol] + Phosphatidylethanolamine (ditetradecanoyl, n-C14:0) [cytosol] -> ADP [cytosol] + H+ [cytosol] + Phosphate [cytosol] + Phosphatidylethanolamine (ditetradecanoyl, n-C14:0) [periplasm]
   Genes: WP_026485750.1 or WP_026486315.1 or WP_026486493.1

70. Phosphatidylethanolamine transport via ABC system (n-C14:1, periplasm)
   ATP [cytosol] + H2O [cytosol] + Phosphatidylethanolamine (ditetradec-7-enoyl, n-C14:1) [cytosol] -> ADP [cytosol] + H+ [cytosol] + Phosphate [cytosol] + Phosphatidylethanolamine (ditetradec-7-enoyl, n-C14:1) [periplasm]
   Genes: WP_026485750.1 or WP_026486315.1 or WP_026486493.1

71. Phosphatidylethanolamine transport via ABC system (n-C16:0, periplasm)
   ATP [cytosol] + H2O [cytosol] + Phosphatidylethanolamine (dihexadecanoyl, n-C16:0) [cytosol] -> ADP [cytosol] + H+ [cytosol] + Phosphate [cytosol] + Phosphatidylethanolamine (dihexadecanoyl, n-C16:0) [periplasm]
   Genes: WP_026485750.1 or WP_026486315.1 or WP_026486493.1 or WP_035172462.1

72. Phosphatidylethanolamine transport via ABC system (n-C16:1, periplasm)
   ATP [cytosol] + H2O [cytosol] + Phosphatidylethanolamine (dihexadec-9enoyl, n-C16:1) [cytosol] -> ADP [cytosol] + H+ [cytosol] + Phosphate [cytosol] + Phosphatidylethanolamine (dihexadec-9enoyl, n-C16:1) [periplasm]
   Genes: WP_026485750.1 or WP_026486315.1 or WP_026486493.1 or WP_035172462.1

73. Phosphatidylethanolamine transport via ABC system (n-C18:0, periplasm)
   ATP [cytosol] + H2O [cytosol] + Phosphatidylethanolamine (dioctadecanoyl, n-C18:0) [cytosol] -> ADP [cytosol] + H+ [cytosol] + Phosphate [cytosol] + Phosphatidylethanolamine (dioctadecanoyl, n-C18:0) [periplasm]
   Genes: WP_026485750.1 or WP_026486315.1 or WP_026486493.1 or WP_035172462.1

74. Phosphatidylethanolamine transport via ABC system (n-C18:1, periplasm)
   ATP [cytosol] + H2O [cytosol] + Phosphatidylethanolamine (dioctadec-11-enoyl, n-C18:1) [cytosol] -> ADP [cytosol] + H+ [cytosol] + Phosphate [cytosol] + Phosphatidylethanolamine (dioctadec-11-enoyl, n-C18:1) [periplasm]
   Genes: WP_026485750.1 or WP_026486315.1 or WP_026486493.1 or WP_035172462.1

75. Phosphatidylglycerol transport via ABC system (n-C12:0, periplasm)
   ATP [cytosol] + H2O [cytosol] + Phosphatidylglycerol (didodecanoyl, n-C12:0) [cytosol] -> ADP [cytosol] + H+ [cytosol] + Phosphate [cytosol] + Phosphatidylglycerol (didodecanoyl, n-C12:0) [periplasm]
   Genes: WP_026485750.1 or WP_026486315.1 or WP_026486493.1

76. Phosphatidylglycerol transport via ABC system (n-C14:0, periplasm)
   ATP [cytosol] + H2O [cytosol] + Phosphatidylglycerol (ditetradecanoyl, n-C14:0) [cytosol] -> ADP [cytosol] + H+ [cytosol] + Phosphate [cytosol] + Phosphatidylglycerol (ditetradecanoyl, n-C14:0) [periplasm]
   Genes: WP_026485750.1 or WP_026486315.1 or WP_026486493.1

77. Phosphatidylglycerol transport via ABC system (n-C16:1, periplasm)
   ATP [cytosol] + H2O [cytosol] + Phosphatidylglycerol (dihexadec-9-enoyl, n-C16:1) [cytosol] -> ADP [cytosol] + H+ [cytosol] + Phosphate [cytosol] + Phosphatidylglycerol (dihexadec-9-enoyl, n-C16:1) [periplasm]
   Genes: WP_026485750.1 or WP_026486315.1 or WP_026486493.1

78. Phosphatidylglycerol transport via ABC system (n-C18:0, periplasm)
   ATP [cytosol] + H2O [cytosol] + Phosphatidylglycerol (dioctadecanoyl, n-C18:0) [cytosol] -> ADP [cytosol] + H+ [cytosol] + Phosphate [cytosol] + Phosphatidylglycerol (dioctadecanoyl, n-C18:0) [periplasm]
   Genes: WP_026485750.1 or WP_026486315.1 or WP_026486493.1

79. Phosphatidylglycerol transport via ABC system (n-C18:1, periplasm)
   ATP [cytosol] + H2O [cytosol] + Phosphatidylglycerol (dioctadec-11-enoyl, n-C18:1) [cytosol] -> ADP [cytosol] + H+ [cytosol] + Phosphate [cytosol] + Phosphatidylglycerol (dioctadec-11-enoyl, n-C18:1) [periplasm]
   Genes: WP_026485750.1 or WP_026486315.1 or WP_026486493.1

80. Phosphatidylglycerophosphate transport via ABC system (n-C12:0, periplasm)
   ATP [cytosol] + H2O [cytosol] + Phosphatidylglycerophosphate (didodecanoyl, n-C12:0) [cytosol] -> ADP [cytosol] + H+ [cytosol] + Phosphate [cytosol] + Phosphatidylglycerophosphate (didodecanoyl, n-C12:0) [periplasm]
   Genes: WP_026485750.1 or WP_026486315.1 or WP_026486493.1 or WP_035172462.1

81. Phosphatidylglycerophosphate transport via ABC system (n-C14:0, periplasm)
   ATP [cytosol] + H2O [cytosol] + Phosphatidylglycerophosphate (ditetradecanoyl, n-C14:0) [cytosol] -> ADP [cytosol] + H+ [cytosol] + Phosphate [cytosol] + Phosphatidylglycerophosphate (ditetradecanoyl, n-C14:0) [periplasm]
   Genes: WP_026485750.1 or WP_026486315.1 or WP_026486493.1

82. Phosphatidylglycerophosphate transport via ABC system (n-C16:0, periplasm)
   ATP [cytosol] + H2O [cytosol] + Phosphatidylglycerophosphate (dihexadecanoyl, n-C16:0) [cytosol] -> ADP [cytosol] + H+ [cytosol] + Phosphate [cytosol] + Phosphatidylglycerophosphate (dihexadecanoyl, n-C16:0) [periplasm]
   Genes: WP_026485750.1 or WP_026486315.1 or WP_026486493.1 or WP_035172462.1

83. Phosphatidylglycerophosphate transport via ABC system (n-C16:1, periplasm)
   ATP [cytosol] + H2O [cytosol] + Phosphatidylglycerophosphate (dihexadec-9-enoyl, n-C16:1) [cytosol] -> ADP [cytosol] + H+ [cytosol] + Phosphate [cytosol] + Phosphatidylglycerophosphate (dihexadec-9-enoyl, n-C16:1) [periplasm]
   Genes: WP_026485750.1 or WP_026486315.1 or WP_026486493.1 or WP_035172462.1

84. Phosphatidylglycerophosphate transport via ABC system (n-C18:0, periplasm)
   ATP [cytosol] + H2O [cytosol] + Phosphatidylglycerophosphate (dioctadecanoyl, n-C18:0) [cytosol] -> ADP [cytosol] + H+ [cytosol] + Phosphate [cytosol] + Phosphatidylglycerophosphate (dioctadecanoyl, n-C18:0) [periplasm]
   Genes: WP_026485750.1 or WP_026486315.1 or WP_026486493.1 or WP_035172462.1

85. Phosphatidylglycerophosphate transport via ABC system (n-C18:1, periplasm)
   ATP [cytosol] + H2O [cytosol] + Phosphatidylglycerophosphate (dioctadec-11-enoyl, n-C18:1) [cytosol] -> ADP [cytosol] + H+ [cytosol] + Phosphate [cytosol] + Phosphatidylglycerophosphate (dioctadec-11-enoyl, n-C18:1) [periplasm]
   Genes: WP_026485750.1 or WP_026486315.1 or WP_026486493.1 or WP_035172462.1

86. Inorganic diphosphatase (one proton translocation) (periplasm), EC 3.6.1.1
   H2O [cytosol] + Diphosphate [cytosol] -> 2 Phosphate [cytosol] + H+ [periplasm]
   Genes: WP_026486103.1

87. H+/Propionate symporter (periplasm)
   H+ [periplasm] + Propionate (n-C3:0) [periplasm] -> H+ [cytosol] + Propionate (n-C3:0) [cytosol]

88. Putrescine transport in via proton symport
   H+ [periplasm] + Putrescine [periplasm] -> H+ [cytosol] + Putrescine [cytosol]
   Genes: WP_035171876.1

89. Quinate transport (periplasm)
   Quinate [periplasm] <-> Quinate [cytosol]

90. D-ribose transport via ABC system (periplasm), EC 3.6.3.17
   ATP [cytosol] + H2O [cytosol] + D-Ribose [periplasm] -> ADP [cytosol] + H+ [cytosol] + Phosphate [cytosol] + D-Ribose [cytosol]
   Genes: WP_026486784.1 or (WP_026486585.1 and WP_026486586.1 and WP_026487282.1 and WP_026487294.1) or (WP_026486586.1 and WP_026486777.1 and WP_026486783.1 and WP_026487282.1) or (WP_026486586.1 and WP_026486783.1 and WP_026486899.1 and WP_026487282.1) or (WP_026486586.1 and WP_026486783.1 and WP_026487282.1 and WP_026487294.1)

91. Sulfoacetate transport via ABC system (periplasm)
   ATP [cytosol] + H2O [cytosol] + Sulfoacetate [periplasm] -> ADP [cytosol] + H+ [cytosol] + Phosphate [cytosol] + Sulfoacetate [cytosol]
   Genes: WP_026486265.1 and WP_026486266.1 and WP_035172165.1

92. Toluene transport via diffusion
   Toluene [periplasm] <-> Toluene [cytosol]

93. L-tyrosine reversible transport via proton symport (periplasm)
   H+ [periplasm] + L-Tyrosine [periplasm] <-> H+ [cytosol] + L-Tyrosine [cytosol]
   Genes: WP_026485622.1

94. Uracil transport in via proton symport (periplasm)
   H+ [periplasm] + Uracil [periplasm] -> H+ [cytosol] + Uracil [cytosol]
   Genes: WP_026486934.1

95. L-valine reversible transport via proton symport (periplasm)
   H+ [periplasm] + L-Valine [periplasm] <-> H+ [cytosol] + L-Valine [cytosol]

96. D-xylose transport via ABC system (periplasm)
   ATP [cytosol] + H2O [cytosol] + D-Xylose [periplasm] -> ADP [cytosol] + H+ [cytosol] + Phosphate [cytosol] + D-Xylose [cytosol]
   Genes: WP_026486248.1 and WP_026486249.1 and WP_035172160.1

97. L-xylulose transport in via proton symport (periplasm)
   H+ [periplasm] + L-Xylulose [periplasm] -> H+ [cytosol] + L-Xylulose [cytosol]

98. Arsenate reversible transport via symport (periplasm)
   H+ [periplasm] + Arsenate [periplasm] <-> Arsenate [cytosol] + H+ [cytosol]
   Genes: WP_026487455.1

99. Arsenate transporter via sodium antiport (periplasm)
   Arsenate [cytosol] + Sodium [periplasm] -> Sodium [cytosol] + Arsenate [periplasm]
   Genes: WP_026486502.1

100. D-arabinose transport via ABC system (periplasm)
   ATP [cytosol] + H2O [cytosol] + D Arabinose [periplasm] -> ADP [cytosol] + H+ [cytosol] + Phosphate [cytosol] + D Arabinose [cytosol]

101. D-arabinose transport via proton antiport (periplasm)
   H+ [periplasm] + D Arabinose [cytosol] -> H+ [cytosol] + D Arabinose [periplasm]
   Genes: WP_026486081.1

102. Glutathione export via ABC system (cytoplasm to periplasm)
   ATP [cytosol] + Reduced glutathione [cytosol] + H2O [cytosol] -> ADP [cytosol] + H+ [cytosol] + Phosphate [cytosol] + Reduced glutathione [periplasm]
   Genes: WP_051586014.1

103. Reduced glutathione via ABC system (periplasm)
   ATP [cytosol] + H2O [cytosol] + Reduced glutathione [periplasm] -> ADP [cytosol] + Reduced glutathione [cytosol] + H+ [cytosol] + Phosphate [cytosol]

Genes: WP_026487378.1, WP_026486790.1, WP_084295160.1, WP_026486432.1, WP_026486433.1, WP_026486502.1, WP_026487455.1, WP_026485990.1, WP_026486265.1, WP_026486266.1, WP_035172165.1, WP_026485622.1, WP_026486081.1, WP_026486626.1, WP_084295221.1, WP_026486471.1, WP_026486472.1, WP_035172199.1, WP_026486496.1, WP_026486497.1, WP_026486495.1, WP_051585741.1, WP_051586014.1, WP_026485750.1, WP_026486315.1, WP_026486493.1, WP_035172462.1, WP_026486103.1, WP_035171876.1, WP_026486784.1, WP_026486585.1, WP_026486586.1, WP_026487282.1, WP_026487294.1, WP_026486777.1, WP_026486783.1, WP_026486899.1, WP_026486934.1, WP_026486248.1, WP_026486249.1, WP_035172160.1